Pathway: Inositol phosphate metabolism - Rathayibacter oskolensis
KEGG pathway roe00562
Organism: Rathayibacter oskolensis (Prokaryotes > Bacteria > Actinomycetota > Rathayibacter)
The steps and any description are KEGG's general ones. This genome's genes are matched to them by orthology.
Class: Metabolism > Carbohydrate metabolism

Reactions:
  2,4,6/3,5-Pentahydroxycyclohexanone <=> 3D-3,5/4-Trihydroxycyclohexane-1,2-dione. 2,4,6/3,5-Pentahydroxycyclohexanone <=> 3D-3,5/4-Trihydroxycyclohexane-1,2-dione + H2O (R02782, EC 4.2.1.44). Catalysed by inosose dehydratase: Q0F99_08625.
  3-Oxopropanoate => Acetyl-CoA. 3-Oxopropanoate + CoA + NAD+ <=> Acetyl-CoA + CO2 + NADH + H+ (R00705, EC 1.2.1.18, 1.2.1.27). Catalysed by malonate-semialdehyde dehydrogenase (acetylating) / methylmalonate-semialdehyde dehydrogenase: Q0F99_03435.
  3-Oxopropanoate => Acetyl-CoA. 3-Oxopropanoate + CoA + NADP+ <=> Acetyl-CoA + CO2 + NADPH + H+ (R00706, EC 1.2.1.18). Catalysed by malonate-semialdehyde dehydrogenase (acetylating) / methylmalonate-semialdehyde dehydrogenase: Q0F99_03435.
  Glycerone phosphate => D-Glyceraldehyde 3-phosphate. D-Glyceraldehyde 3-phosphate <=> Glycerone phosphate (R01015, EC 5.3.1.1). Catalysed by triosephosphate isomerase (TIM): tpiA (Q0F99_17415).
